AMP biosynthesis via salvage pathway in Armillaria gallica

Class: Purine metabolism. Proteins placed by automatic annotation (unreviewed entries).

Sub-pathway: AMP from adenine
Step 1 of 1: adenine phosphoribosyltransferase (EC 2.4.2.7). Genes: ARMGADRAFT_954881 (A0A2H3E4W7)
  AMP + diphosphate = 5-phospho-alpha-D-ribose 1-diphosphate + adenine [RHEA:16609]

Sub-pathway: AMP from adenosine
Step 1 of 1: adenosine kinase (EC 2.7.1.20). Genes: ARMGADRAFT_917463 (A0A2H3DYL8)
  adenosine + ATP = AMP + ADP + H(+) [RHEA:20824]
